Glycine biosynthesis in Xanthomonas populi

Class: Amino-acid biosynthesis. Proteins placed by automatic annotation (unreviewed entries).

Sub-pathway: glycine from L-serine
Step 1 of 1: glycine hydroxymethyltransferase (EC 2.1.2.1). Genes: glyA (XpopCFBP1817_19080, A0A2S7E8P0)
  (6R)-5,10-methylene-5,6,7,8-tetrahydrofolate + glycine + H2O = (6S)-5,6,7,8-tetrahydrofolate + L-serine [RHEA:15481]
